Cysteine and methionine metabolism in Saccharomyces eubayanus
Subsystem of ecModel (Yeast-Species-GEMs, ec_Saccharomyces_eubayanus_GEM), a genome-scale metabolic model of Saccharomyces eubayanus. It holds 97 reactions and 37 genes.

- hydrogen sulfide + O-acetyl-L-serine → acetate + H+ + L-cysteine in the cytoplasm. cysteine synthase (EC 2.5.1.47, 2.5.1.49), encoded by A0A0L8REW1_SACEU.
- L-cysteine + O-acetyl-L-homoserine → acetate + H+ + L-cystathionine in the cytoplasm. cystathionine gamma-synthase (EC 2.5.1.48), encoded by A0A0L8RGX3_SACEU or A0A0L8RE04_SACEU or A0A0L8RCV7_SACEU.
- H2O + L-cystathionine → ammonium + L-homocysteine + pyruvate in the cytoplasm. cystathionine b-lyase (EC 4.4.1.8), encoded by A0A0L8RL38_SACEU or A0A0L8RIL7_SACEU.
- 5-methyltetrahydropteroyltri-L-glutamic acid + L-homocysteine → L-methionine + tetrahydropteroyltri-L-glutamic acid in the cytoplasm. 5-methyltetrahydropteroyltriglutamate-homocysteine S-methyltransferase (EC 2.1.1.14), encoded by A0A0L8RL15_SACEU.
- ATP + H2O + L-methionine + 3.1458 prot_A0A0L8RPE2 → diphosphate + phosphate + S-adenosyl-L-methionine in the cytoplasm. methionine adenosyltransferase (No1), encoded by A0A0L8RPE2_SACEU.
- L-homocysteine + S-adenosyl-L-methionine → H+ + L-methionine + S-adenosyl-L-homocysteine in the cytoplasm. homocysteine S-methyltransferase (EC 2.1.1.10), encoded by A0A0L8RKB0_SACEU.
- H2O + S-adenosyl-L-homocysteine + 0.00035162 prot_A0A0L8RKL0 → adenosine + L-homocysteine in the cytoplasm. adenosylhomocysteinase (No1), encoded by A0A0L8RKL0_SACEU.
- 5-methyltetrahydrofolate + L-homocysteine → H+ + L-methionine + THF in the cytoplasm. methionine synthase (EC 2.1.1.14), encoded by A0A0L8RL15_SACEU.
- L-homocysteine + L-serine + 1.292e-05 prot_A0A0L8RJL9 → H2O + L-cystathionine in the cytoplasm. cystathionine beta-synthase (No1), encoded by A0A0L8RJL9_SACEU.
- H2O + L-cystathionine → 2-oxobutanoate + ammonium + L-cysteine in the cytoplasm. cystathionine g-lyase (EC 4.4.1.1), encoded by A0A0L8RPK9_SACEU.
- ATP + L-cysteine + L-glutamate → ADP + H+ + L-gamma-glutamyl-L-cysteine + phosphate in the cytoplasm. gamma-glutamylcysteine synthetase (EC 6.3.2.2), encoded by A0A0L8RGD6_SACEU.
- ATP + L-gamma-glutamyl-L-cysteine + L-glycine + 2.1368e-05 prot_A0A0L8RHP0 → ADP + glutathione + H+ + phosphate in the cytoplasm. glutathione synthetase (No1), encoded by A0A0L8RHP0_SACEU.
- L-cysteine + O-succinyl-L-homoserine → H+ + L-cystathionine + succinate in the cytoplasm. O-succinylhomoserine lyase (L-cysteine) (EC 4.4.1.1), encoded by A0A0L8RPK9_SACEU or A0A0L8RGX3_SACEU or A0A0L8RE04_SACEU or A0A0L8RCV7_SACEU.
- H+ + L-cystathionine + succinate → L-cysteine + O-succinyl-L-homoserine in the cytoplasm. O-succinylhomoserine lyase (L-cysteine) (reversible) (EC 4.4.1.1), encoded by A0A0L8RPK9_SACEU or A0A0L8RGX3_SACEU or A0A0L8RE04_SACEU or A0A0L8RCV7_SACEU.
- H+ + S-adenosyl-L-methionine + 0.0001634 prot_A0A0L8RI30 → CO2 + S-adenosylmethioninamine in the cytoplasm. adenosylmethionine decarboxylase (No1), encoded by A0A0L8RI30_SACEU.
- putrescine + S-adenosylmethioninamine → 5'-S-methyl-5'-thioadenosine + H+ + spermidine in the cytoplasm. spermidine synthase (EC 2.5.1.16), encoded by A0A0L8RAD0_SACEU.
- 5'-S-methyl-5'-thioadenosine + phosphate + 1.4854e-05 prot_A0A0L8REU9 → adenine + S-methyl-5-thio-alpha-D-ribose 1-phosphate in the cytoplasm. 5'-methylthioadenosine phosphorylase (No1), encoded by A0A0L8REU9_SACEU.
- S-adenosylmethioninamine + spermidine → 5'-S-methyl-5'-thioadenosine + H+ + spermine in the cytoplasm. spermine synthase (EC 2.5.1.22), encoded by A0A0L8REJ3_SACEU.
- L-serine → ammonium + pyruvate in the cytoplasm. L-serine deaminase (EC 4.3.1.17, 4.3.1.19), encoded by Saccharomyces_eubayanus@Seq_811.
- L-threonine → 2-oxobutanoate + ammonium in the cytoplasm. L-threonine deaminase (EC 4.3.1.17, 4.3.1.19), encoded by Saccharomyces_eubayanus@Seq_811.
- 5-(methylsulfanyl)-2,3-dioxopentyl phosphate + 3 H2O + 3.3347e-07 prot_A0A0L8RD24 + 3.3347e-07 prot_A0A0L8RKD9 → 4-methylthio-2-oxobutanoate + formate + 6 H+ + phosphate in the cytoplasm. 2,3-diketo-5-methylthio-1-phosphopentane degradation reaction (No1), encoded by A0A0L8RKD9_SACEU and A0A0L8RD24_SACEU.
- (2S)-2-isopropyl-3-oxosuccinate + H+ → pmet_r_0029 in the cytoplasm. 2-oxo-4-methyl-3-carboxypentanoate decarboxylation (arm), encoded by A0A0L8RIJ8_SACEU or A0A0L8RHA7_SACEU.
- 2.2474e-07 prot_A0A0L8RIJ8 + pmet_r_0029 → 4-methyl-2-oxopentanoate + CO2 in the cytoplasm. 2-oxo-4-methyl-3-carboxypentanoate decarboxylation (No1), encoded by A0A0L8RIJ8_SACEU.
- 4-methyl-2-oxopentanoate + L-glutamate → pmet_r_0699_REV in the cytoplasm. leucine transaminase (reversible) (arm), encoded by A0A0L8RIJ8_SACEU or A0A0L8RHA7_SACEU.
- 2.584e-07 prot_A0A0L8RIJ8 + pmet_r_0699_REV → 2-oxoglutarate + L-leucine in the cytoplasm. leucine transaminase (reversible) (No1), encoded by A0A0L8RIJ8_SACEU.
- 2-oxoglutarate + L-phenylalanine → keto-phenylpyruvate + L-glutamate in the cytoplasm. phenylalanine transaminase (EC 2.6.1.39, 2.6.1.57), encoded by A0A0L8RIQ0_SACEU.
- keto-phenylpyruvate + L-glutamate → 2-oxoglutarate + L-phenylalanine in the cytoplasm. phenylalanine transaminase (reversible) (EC 2.6.1.39, 2.6.1.57), encoded by A0A0L8RIQ0_SACEU.
- 2-oxoglutarate + L-tryptophan → indole-3-pyruvate + L-glutamate in the cytoplasm. tryptophan transaminase (EC 2.6.1.39, 2.6.1.57), encoded by A0A0L8RIQ0_SACEU.
- 2-oxoadipic acid + L-glutamate → 2-oxoglutarate + L-2-aminoadipate in the cytoplasm. 2-aminoadipate transaminase (EC 2.6.1.39, 2.6.1.57, 2.6.1.7), encoded by A0A0L8RLT0_SACEU or A0A0L8RIQ0_SACEU or A0A0L8RGJ0_SACEU.
- 2-oxoglutarate + L-2-aminoadipate → 2-oxoadipic acid + L-glutamate in the cytoplasm. 2-aminoadipate transaminase (reversible) (EC 2.6.1.39, 2.6.1.57, 2.6.1.7), encoded by A0A0L8RLT0_SACEU or A0A0L8RIQ0_SACEU or A0A0L8RGJ0_SACEU.
- 3-(4-hydroxyphenyl)pyruvate + L-glutamate → 2-oxoglutarate + L-tyrosine in the cytoplasm. tyrosine transaminase (EC 2.6.1.39, 2.6.1.57), encoded by A0A0L8RIQ0_SACEU.
- 2-oxoglutarate + L-tyrosine → 3-(4-hydroxyphenyl)pyruvate + L-glutamate in the cytoplasm. tyrosine transaminase (reversible) (EC 2.6.1.39, 2.6.1.57), encoded by A0A0L8RIQ0_SACEU.
- L-glutamate + oxaloacetate → pmet_r_0216_REV in the cytoplasm. aspartate transaminase (reversible) (arm), encoded by A0A0L8REV9_SACEU or A0A0L8RFL6_SACEU.
- 4.8393e-07 prot_A0A0L8REV9 + pmet_r_0216_REV → 2-oxoglutarate + L-aspartate in the cytoplasm. aspartate transaminase (reversible) (No1), encoded by A0A0L8REV9_SACEU.
- 2-oxoglutarate + L-aspartate → pmet_r_0216 in the cytoplasm. aspartate transaminase (arm), encoded by A0A0L8REV9_SACEU or A0A0L8RFL6_SACEU.
- pmet_r_0216 + 8.6266e-07 prot_A0A0L8REV9 → L-glutamate + oxaloacetate in the cytoplasm. aspartate transaminase (No1), encoded by A0A0L8REV9_SACEU.
- (S)-3-methyl-2-oxopentanoate + L-glutamate → pmet_r_0663_REV in the cytoplasm. isoleucine transaminase (reversible) (arm), encoded by A0A0L8RIJ8_SACEU or A0A0L8RHA7_SACEU.
- 2.584e-07 prot_A0A0L8RIJ8 + pmet_r_0663_REV → 2-oxoglutarate + L-isoleucine in the cytoplasm. isoleucine transaminase (reversible) (No1), encoded by A0A0L8RIJ8_SACEU.
- 2-oxoglutarate + L-isoleucine → pmet_r_0663 in the cytoplasm. isoleucine transaminase (arm), encoded by A0A0L8RIJ8_SACEU or A0A0L8RHA7_SACEU.
- 2.584e-07 prot_A0A0L8RIJ8 + pmet_r_0663 → (S)-3-methyl-2-oxopentanoate + L-glutamate in the cytoplasm. isoleucine transaminase (No1), encoded by A0A0L8RIJ8_SACEU.
- 3-methyl-2-oxobutanoate + L-glutamate → pmet_r_1087_REV in the cytoplasm. valine transaminase (reversible) (arm), encoded by A0A0L8RIJ8_SACEU or A0A0L8RHA7_SACEU.
- 2.584e-07 prot_A0A0L8RIJ8 + pmet_r_1087_REV → 2-oxoglutarate + L-valine in the cytoplasm. valine transaminase (reversible) (No1), encoded by A0A0L8RIJ8_SACEU.
- 2-oxoglutarate + erythro-4-hydroxy-L-glutamic acid + 8.6266e-07 prot_A0A0L8REV9 → 4-hydroxy-2-oxoglutarate + L-glutamate in the cytoplasm. L-erythro-4-hydroxyglutamate:2-oxoglutarate aminotransferase (No1), encoded by A0A0L8REV9_SACEU.
- 2-oxoglutarate + L-leucine → pmet_r_0699 in the cytoplasm. leucine transaminase (arm), encoded by A0A0L8RIJ8_SACEU or A0A0L8RHA7_SACEU.
- 3.0933e-07 prot_A0A0L8RIJ8 + pmet_r_0699 → 4-methyl-2-oxopentanoate + L-glutamate in the cytoplasm. leucine transaminase (No1), encoded by A0A0L8RIJ8_SACEU.
- 3.0933e-07 prot_A0A0L8RHA7 + pmet_r_0699 → 4-methyl-2-oxopentanoate + L-glutamate in the cytoplasm. leucine transaminase (No2), encoded by A0A0L8RHA7_SACEU.
- 2-oxoglutarate + L-valine → pmet_r_1087 in the cytoplasm. valine transaminase (arm), encoded by A0A0L8RIJ8_SACEU or A0A0L8RHA7_SACEU.
- 2.2474e-07 prot_A0A0L8RIJ8 + pmet_r_1087 → 3-methyl-2-oxobutanoate + L-glutamate in the cytoplasm. valine transaminase (No1), encoded by A0A0L8RIJ8_SACEU.
- 2.2474e-07 prot_A0A0L8RHA7 + pmet_r_1087 → 3-methyl-2-oxobutanoate + L-glutamate in the cytoplasm. valine transaminase (No2), encoded by A0A0L8RHA7_SACEU.
- 2.584e-07 prot_A0A0L8RHA7 + pmet_r_1087_REV → 2-oxoglutarate + L-valine in the cytoplasm. valine transaminase (reversible) (No2), encoded by A0A0L8RHA7_SACEU.
- 2.584e-07 prot_A0A0L8RHA7 + pmet_r_0663 → (S)-3-methyl-2-oxopentanoate + L-glutamate in the cytoplasm. isoleucine transaminase (No2), encoded by A0A0L8RHA7_SACEU.
- 2.584e-07 prot_A0A0L8RHA7 + pmet_r_0663_REV → 2-oxoglutarate + L-isoleucine in the cytoplasm. isoleucine transaminase (reversible) (No2), encoded by A0A0L8RHA7_SACEU.
- H+ + NADH + oxaloacetate + 6.101e-08 prot_A0A0L8RHN1 → (S)-malate + NAD in the cytoplasm. malate dehydrogenase, cytoplasmic (reversible) (No1), encoded by A0A0L8RHN1_SACEU.
- (S)-malate + NAD + 1.5432e-05 prot_A0A0L8RHN1 → H+ + NADH + oxaloacetate in the cytoplasm. malate dehydrogenase, cytoplasmic (No1), encoded by A0A0L8RHN1_SACEU.
- pmet_r_0216 + 8.6266e-07 prot_A0A0L8RFL6 → L-glutamate + oxaloacetate in the cytoplasm. aspartate transaminase (No2), encoded by A0A0L8RFL6_SACEU.
- ATP + L-aspartate + 1.2237e-06 prot_A0A0L8RLG6 → 4-phospho-L-aspartate + ADP in the cytoplasm. aspartate kinase (No1), encoded by A0A0L8RLG6_SACEU.
- 4-phospho-L-aspartate + H+ + NADPH → L-aspartate 4-semialdehyde + NADP(+) + phosphate in the cytoplasm. aspartate-semialdehyde dehydrogenase (EC 1.2.1.11), encoded by A0A0L8RNF4_SACEU.
- H+ + L-aspartate 4-semialdehyde + NADH + 1.2302e-05 prot_A0A0L8RGY3 → L-homoserine + NAD in the cytoplasm. homoserine dehydrogenase (NADH) (No1), encoded by A0A0L8RGY3_SACEU.
- acetyl-CoA + L-homoserine → CoA + O-acetyl-L-homoserine in the cytoplasm. homoserine O-trans-acetylase (EC 2.3.1.31), encoded by I7JI35_SACEU.
- methanethiol + O-acetyl-L-homoserine → acetate + H+ + L-methionine in the cytoplasm. O-acetylhomoserine (thiol)-lyase (EC 2.5.1.47, 2.5.1.49), encoded by A0A0L8REW1_SACEU.
- hydrogen sulfide + O-acetyl-L-homoserine → acetate + H+ + L-homocysteine in the cytoplasm. O-acetylhomoserine (thiol)-lyase (EC 2.5.1.47, 2.5.1.49), encoded by A0A0L8REW1_SACEU.
- H+ + L-aspartate 4-semialdehyde + NADPH + 1.2302e-05 prot_A0A0L8RGY3 → L-homoserine + NADP(+) in the cytoplasm. homoserine dehydrogenase (NADP) (No1), encoded by A0A0L8RGY3_SACEU.
- 4.8393e-07 prot_A0A0L8RFL6 + pmet_r_0216_REV → 2-oxoglutarate + L-aspartate in the cytoplasm. aspartate transaminase (reversible) (No2), encoded by A0A0L8RFL6_SACEU.
- 2.584e-07 prot_A0A0L8RHA7 + pmet_r_0699_REV → 2-oxoglutarate + L-leucine in the cytoplasm. leucine transaminase (reversible) (No2), encoded by A0A0L8RHA7_SACEU.
- 2.2474e-07 prot_A0A0L8RHA7 + pmet_r_0029 → 4-methyl-2-oxopentanoate + CO2 in the cytoplasm. 2-oxo-4-methyl-3-carboxypentanoate decarboxylation (No2), encoded by A0A0L8RHA7_SACEU.
- (2S)-2-isopropyl-3-oxosuccinate + H+ → pmet_r_0030 in the mitochondrion. 2-oxo-4-methyl-3-carboxypentanoate decarboxylation (arm), encoded by A0A0L8RIJ8_SACEU or A0A0L8RHA7_SACEU.
- 2.2474e-07 prot_A0A0L8RIJ8 [cytoplasm] + pmet_r_0030 [mitochondrion] → 4-methyl-2-oxopentanoate [mitochondrion] + CO2 [mitochondrion]. 2-oxo-4-methyl-3-carboxypentanoate decarboxylation (No1), encoded by A0A0L8RIJ8_SACEU.
- 4-methyl-2-oxopentanoate + L-glutamate → pmet_r_0700_REV in the mitochondrion. leucine transaminase (reversible) (arm), encoded by A0A0L8RIJ8_SACEU or A0A0L8RHA7_SACEU.
- 2.584e-07 prot_A0A0L8RIJ8 [cytoplasm] + pmet_r_0700_REV [mitochondrion] → 2-oxoglutarate [mitochondrion] + L-leucine [mitochondrion]. leucine transaminase (reversible) (No1), encoded by A0A0L8RIJ8_SACEU.
- 2-oxoglutarate + L-isoleucine → pmet_r_0664 in the mitochondrion. isoleucine transaminase (arm), encoded by A0A0L8RIJ8_SACEU or A0A0L8RHA7_SACEU.
- 2.584e-07 prot_A0A0L8RIJ8 [cytoplasm] + pmet_r_0664 [mitochondrion] → (S)-3-methyl-2-oxopentanoate [mitochondrion] + L-glutamate [mitochondrion]. isoleucine transaminase (No1), encoded by A0A0L8RIJ8_SACEU.
- (S)-3-methyl-2-oxopentanoate + L-glutamate → pmet_r_0664_REV in the mitochondrion. isoleucine transaminase (reversible) (arm), encoded by A0A0L8RIJ8_SACEU or A0A0L8RHA7_SACEU.
- 2.584e-07 prot_A0A0L8RIJ8 [cytoplasm] + pmet_r_0664_REV [mitochondrion] → 2-oxoglutarate [mitochondrion] + L-isoleucine [mitochondrion]. isoleucine transaminase (reversible) (No1), encoded by A0A0L8RIJ8_SACEU.
- 2-oxoglutarate [mitochondrion] + erythro-4-hydroxy-L-glutamic acid [mitochondrion] + 8.6266e-07 prot_A0A0L8RFL6 [cytoplasm] → 4-hydroxy-2-oxoglutarate [mitochondrion] + L-glutamate [mitochondrion]. L-erythro-4-hydroxyglutamate:2-oxoglutarate aminotransferase (No1), encoded by A0A0L8RFL6_SACEU.
- L-glutamate [mitochondrion] + oxaloacetate [mitochondrion] + 4.8393e-07 prot_A0A0L8RFL6 [cytoplasm] → 2-oxoglutarate [mitochondrion] + L-aspartate [mitochondrion]. aspartate transaminase (No1), encoded by A0A0L8RFL6_SACEU.
- 2-oxoglutarate + L-leucine → pmet_r_0700 in the mitochondrion. leucine transaminase (arm), encoded by A0A0L8RIJ8_SACEU or A0A0L8RHA7_SACEU.
- 3.0933e-07 prot_A0A0L8RIJ8 [cytoplasm] + pmet_r_0700 [mitochondrion] → 4-methyl-2-oxopentanoate [mitochondrion] + L-glutamate [mitochondrion]. leucine transaminase (No1), encoded by A0A0L8RIJ8_SACEU.
- 3-methyl-2-oxobutanoate + L-glutamate → pmet_r_1088_REV in the mitochondrion. valine transaminase, mitochondiral (reversible) (arm), encoded by A0A0L8RIJ8_SACEU or A0A0L8RHA7_SACEU.
- 2.584e-07 prot_A0A0L8RIJ8 [cytoplasm] + pmet_r_1088_REV [mitochondrion] → 2-oxoglutarate [mitochondrion] + L-valine [mitochondrion]. valine transaminase, mitochondiral (reversible) (No1), encoded by A0A0L8RIJ8_SACEU.
- 2-oxoglutarate + L-valine → pmet_r_1088 in the mitochondrion. valine transaminase, mitochondiral (arm), encoded by A0A0L8RIJ8_SACEU or A0A0L8RHA7_SACEU.
- 2.2474e-07 prot_A0A0L8RIJ8 [cytoplasm] + pmet_r_1088 [mitochondrion] → 3-methyl-2-oxobutanoate [mitochondrion] + L-glutamate [mitochondrion]. valine transaminase, mitochondiral (No1), encoded by A0A0L8RIJ8_SACEU.
- 2.2474e-07 prot_A0A0L8RHA7 [cytoplasm] + pmet_r_1088 [mitochondrion] → 3-methyl-2-oxobutanoate [mitochondrion] + L-glutamate [mitochondrion]. valine transaminase, mitochondiral (No2), encoded by A0A0L8RHA7_SACEU.
- 2.584e-07 prot_A0A0L8RHA7 [cytoplasm] + pmet_r_1088_REV [mitochondrion] → 2-oxoglutarate [mitochondrion] + L-valine [mitochondrion]. valine transaminase, mitochondiral (reversible) (No2), encoded by A0A0L8RHA7_SACEU.
- 3.0933e-07 prot_A0A0L8RHA7 [cytoplasm] + pmet_r_0700 [mitochondrion] → 4-methyl-2-oxopentanoate [mitochondrion] + L-glutamate [mitochondrion]. leucine transaminase (No2), encoded by A0A0L8RHA7_SACEU.
- 2.584e-07 prot_A0A0L8RHA7 [cytoplasm] + pmet_r_0664_REV [mitochondrion] → 2-oxoglutarate [mitochondrion] + L-isoleucine [mitochondrion]. isoleucine transaminase (reversible) (No2), encoded by A0A0L8RHA7_SACEU.
- 2.584e-07 prot_A0A0L8RHA7 [cytoplasm] + pmet_r_0664 [mitochondrion] → (S)-3-methyl-2-oxopentanoate [mitochondrion] + L-glutamate [mitochondrion]. isoleucine transaminase (No2), encoded by A0A0L8RHA7_SACEU.
- 2.584e-07 prot_A0A0L8RHA7 [cytoplasm] + pmet_r_0700_REV [mitochondrion] → 2-oxoglutarate [mitochondrion] + L-leucine [mitochondrion]. leucine transaminase (reversible) (No2), encoded by A0A0L8RHA7_SACEU.
- 2.2474e-07 prot_A0A0L8RHA7 [cytoplasm] + pmet_r_0030 [mitochondrion] → 4-methyl-2-oxopentanoate [mitochondrion] + CO2 [mitochondrion]. 2-oxo-4-methyl-3-carboxypentanoate decarboxylation (No2), encoded by A0A0L8RHA7_SACEU.
- nicotinamide ribose + phosphate + 4.9603e-06 prot_A0A0L8REU9 + 4.9603e-06 prot_A0A0L8REN9 + 4.9603e-06 prot_A0A0L8RPK1 → alpha-D-ribose 1-phosphate(2-) + H+ + nicotinamide in the cytoplasm. purine-nucleoside phosphorylase (No1), encoded by A0A0L8RPK1_SACEU and A0A0L8REU9_SACEU and A0A0L8REN9_SACEU.
- 2-oxoglutarate [peroxisome] + L-aspartate [peroxisome] + 8.6266e-07 prot_A0A0L8REV9 [cytoplasm] → L-glutamate [peroxisome] + oxaloacetate [peroxisome]. aspartate transaminase (No1), encoded by A0A0L8REV9_SACEU.
- 3-(4-hydroxyphenyl)pyruvate [peroxisome] + L-glutamate [peroxisome] + 1.9841e-05 prot_A0A0L8REV9 [cytoplasm] → 2-oxoglutarate [peroxisome] + L-tyrosine [peroxisome]. tyrosine transaminase (No1), encoded by A0A0L8REV9_SACEU.
- 2-oxoglutarate [peroxisome] + erythro-4-hydroxy-L-glutamic acid [peroxisome] + 8.6266e-07 prot_A0A0L8REV9 [cytoplasm] → 4-hydroxy-2-oxoglutarate [peroxisome] + L-glutamate [peroxisome]. L-erythro-4-hydroxyglutamate:2-oxoglutarate aminotransferase (No1), encoded by A0A0L8REV9_SACEU.
- L-glutamate [peroxisome] + oxaloacetate [peroxisome] + 4.8393e-07 prot_A0A0L8REV9 [cytoplasm] → 2-oxoglutarate [peroxisome] + L-aspartate [peroxisome]. aspartate transaminase (reversible) (No1), encoded by A0A0L8REV9_SACEU.
- H+ [peroxisome] + NADH [peroxisome] + oxaloacetate [peroxisome] + 6.101e-08 prot_A0A0L8RMA9 [cytoplasm] → (S)-malate [peroxisome] + NAD [peroxisome]. malate dehydrogenase, peroxisomal (reversible) (No1), encoded by A0A0L8RMA9_SACEU.
- (S)-malate [peroxisome] + NAD [peroxisome] + 1.5432e-05 prot_A0A0L8RMA9 [cytoplasm] → H+ [peroxisome] + NADH [peroxisome] + oxaloacetate [peroxisome]. malate dehydrogenase, peroxisomal (No1), encoded by A0A0L8RMA9_SACEU.
- (S)-malate [mitochondrion] + NAD [mitochondrion] + 1.5432e-05 prot_A0A0L8RFN6 [cytoplasm] → H+ [mitochondrion] + NADH [mitochondrion] + oxaloacetate [mitochondrion]. malate dehydrogenase (No1), encoded by A0A0L8RFN6_SACEU.
- H+ [mitochondrion] + NADH [mitochondrion] + oxaloacetate [mitochondrion] + 6.101e-08 prot_A0A0L8RFN6 [cytoplasm] → (S)-malate [mitochondrion] + NAD [mitochondrion]. malate dehydrogenase (reversible) (No1), encoded by A0A0L8RFN6_SACEU.

Genes: A0A0L8RLT0_SACEU, A0A0L8RIQ0_SACEU, A0A0L8RGJ0_SACEU, A0A0L8RL15_SACEU, A0A0L8RNF4_SACEU, A0A0L8RL38_SACEU, A0A0L8RIL7_SACEU, A0A0L8RPK9_SACEU, A0A0L8RGX3_SACEU, A0A0L8RE04_SACEU, A0A0L8RCV7_SACEU, A0A0L8REW1_SACEU, A0A0L8RGD6_SACEU, A0A0L8RKB0_SACEU, I7JI35_SACEU, Saccharomyces_eubayanus@Seq_811, A0A0L8RAD0_SACEU, A0A0L8REJ3_SACEU, A0A0L8RKD9_SACEU, A0A0L8RD24_SACEU, A0A0L8RIJ8_SACEU, A0A0L8RHA7_SACEU, A0A0L8REU9_SACEU, A0A0L8RKL0_SACEU, A0A0L8RI30_SACEU, A0A0L8RLG6_SACEU, A0A0L8REV9_SACEU, A0A0L8RFL6_SACEU, A0A0L8RJL9_SACEU, A0A0L8RHP0_SACEU, A0A0L8RGY3_SACEU, A0A0L8RFN6_SACEU, A0A0L8RHN1_SACEU, A0A0L8RMA9_SACEU, A0A0L8RPE2_SACEU, A0A0L8RPK1_SACEU, A0A0L8REN9_SACEU